Organism: Punctularia strigosozonata HHB-11173 SS5. Proteins placed by automatic annotation (unreviewed entries).

Other members. Genes: PUNSTDRAFT_76716 (R7S2Y3)

Pathway: L-lysine degradation via saccharopine pathway (amino-acid degradation) in Punctularia strigosozonata HHB-11173 SS5.
